Organism: Polyangium fumosum. Proteins placed by automatic annotation (unreviewed entries).

Member: molybdopterin synthase (EC 2.8.1.12). Genes: E8A74_20495 (A0A4U1JAY8)
  2 [molybdopterin-synthase sulfur-carrier protein]-C-terminal-Gly-aminoethanethioate + cyclic pyranopterin phosphate + H2O = molybdopterin + 2 [molybdopterin-synthase sulfur-carrier protein]-C-terminal Gly-Gly + 2 H(+) [RHEA:26333]
Member: molybdopterin molybdotransferase (EC 2.10.1.1). Genes: E8A74_20500 (A0A4U1JAG0), E8A74_11455 (A0A4U1JHC8)
  adenylyl-molybdopterin + molybdate = Mo-molybdopterin + AMP + H(+) [RHEA:35047]
Member: cyclic pyranopterin monophosphate synthase (EC 4.6.1.17). Genes: moaC (E8A74_20490, A0A4U1JAF7)
  (8S)-3',8-cyclo-7,8-dihydroguanosine 5'-triphosphate = cyclic pyranopterin phosphate + diphosphate [RHEA:49580]
Other members. Genes: E8A74_20480 (A0A4U1JAG1), E8A74_20505 (A0A4U1JAY3)

Pathway: molybdopterin biosynthesis (cofactor biosynthesis) in Polyangium fumosum.
